L-proline biosynthesis in Saccharopolyspora erythraea NRRL 2338

Class: Amino-acid biosynthesis. Proteins placed by automatic annotation (unreviewed entries).

Sub-pathway: L-glutamate 5-semialdehyde from L-glutamate
Step 1 of 2: glutamate 5-kinase (EC 2.7.2.11). Genes: proB (SACE_1417, A4F9L4)
  L-glutamate + ATP = L-glutamyl 5-phosphate + ADP [RHEA:14877]

Sub-pathway: L-proline from L-glutamate 5-semialdehyde
Step 1 of 1: pyrroline-5-carboxylate reductase (EC 1.5.1.2). Genes: proC (SACE_6959, A4FPZ6)
  L-proline + NAD(+) = (S)-1-pyrroline-5-carboxylate + NADH + 2 H(+) [RHEA:14105]
  L-proline + NADP(+) = (S)-1-pyrroline-5-carboxylate + NADPH + 2 H(+) [RHEA:14109]

Not placed at a step:
Other members. Genes: rocD (SACE_1875, A4FAW2)
